Fatty acid beta-oxidation in Legionella tucsonensis

Class: Lipid metabolism. Proteins placed by automatic annotation (unreviewed entries).

Member: long-chain-acyl-CoA dehydrogenase (EC 1.3.8.8); medium-chain acyl-CoA dehydrogenase (EC 1.3.8.7). Genes: fadE_2 (Ltuc_2929, A0A0W0ZPU1), fadE_1 (Ltuc_1314, A0A0W0ZWE8)
  a long-chain 2,3-saturated fatty acyl-CoA + oxidized [electron-transfer flavoprotein] + H(+) = a long-chain (2E)-enoyl-CoA + reduced [electron-transfer flavoprotein] [RHEA:17721]
  a medium-chain 2,3-saturated fatty acyl-CoA + oxidized [electron-transfer flavoprotein] + H(+) = a medium-chain (2E)-enoyl-CoA + reduced [electron-transfer flavoprotein] [RHEA:14477]
Member: 3-hydroxyacyl-CoA dehydrogenase (EC 1.1.1.35). Genes: yfcX (Ltuc_1240, A0A0W0ZW83), fadB (Ltuc_1366, A0A0W0ZWI8)
  a (3S)-3-hydroxyacyl-CoA + NAD(+) = a 3-oxoacyl-CoA + NADH + H(+) [RHEA:22432]
